EMBL GEMs Olsenella scatoligenes SK9K4: Murein Recycling
Organism: Olsenella scatoligenes SK9K4
9 reactions and 2 genes.
The model file names no subsystems; reactions are grouped by the subsystem or pathway that their identifiers have in BiGG, VMH, KEGG or MetaCyc, so a group may be only a fragment of its pathway.

1. Murein D,D-endopeptidase (murein4px4px4p) (periplasm)
   H2O + Three disacharide linked murein units (tetrapeptide crosslinked tetrapeptide (A2pm->D-ala) & tetrapeptide corsslinked tetrapeptide (A2pm->D-ala)) (middle of chain) => Three disacharide linked murein units (tetrapeptide crosslinked tetrapeptide (A2pm->D-ala), one uncrosslinked tetrapaptide) (middle of chain)  (periplasm)

2. Murein lytic transglycosylase (murein4px4p4p) (periplasm)
   Three disacharide linked murein units (tetrapeptide crosslinked tetrapeptide (A2pm->D-ala), one uncrosslinked tetrapaptide) (middle of chain) => N-Acetyl-D-glucosamine(anhydrous)N-Acetylmuramyl-tetrapeptide + Two disacharide linked murein units, tetrapeptide corsslinked tetrapeptide (A2pm->D-ala) (middle of chain)  (periplasm)
   Genes: WP_082667227.1

3. N-Acetyl-D-glucosamine(anhydrous)N-Acetylmuramyl-tetrapeptide amidase (periplasm)
   N-Acetyl-D-glucosamine(anhydrous)N-Acetylmuramyl-tetrapeptide + H2O => L-alanine-D-glutamate-meso-2,6-diaminoheptanedioate-D-alanine + N-Acetyl-D-glucosamine(anhydrous)N-Acetylmuramic acid  (periplasm)
   Genes: WP_059053019.1

4. N-Acetyl-D-glucosamine(anhydrous)N-Acetylmuramyl-tetrapeptide L,D-carboxypeptidase (periplasmic)
   N-Acetyl-D-glucosamine(anhydrous)N-Acetylmuramyl-tetrapeptide + H2O => D-Alanine + N-Acetyl-D-glucosamine(anhydrous)N-Acetylmuramyl-tripeptide  (periplasm)

5. N-Acetyl-D-glucosamine(anhydrous)N-Acetylmuramyl-tripeptide amidase (periplasm)
   N-Acetyl-D-glucosamine(anhydrous)N-Acetylmuramyl-tripeptide + H2O => L-alanine-D-glutamate-meso-2,6-diaminoheptanedioate + N-Acetyl-D-glucosamine(anhydrous)N-Acetylmuramic acid  (periplasm)
   Genes: WP_059053019.1

6. Murein D,D-endopeptidase (murein4px4p) (periplasm)
   H2O + Two disacharide linked murein units, tetrapeptide corsslinked tetrapeptide (A2pm->D-ala) (middle of chain) => Two linked disacharide tetrapeptide murein units (uncrosslinked, middle of chain)  (periplasm)

7. Murein lytic transglycosylase (murein4p4p) (periplasm)
   Two linked disacharide tetrapeptide murein units (uncrosslinked, middle of chain) => 2 N-Acetyl-D-glucosamine(anhydrous)N-Acetylmuramyl-tetrapeptide  (periplasm)
   Genes: WP_082667227.1

8. Murein L,D-endopeptidase (murein5px3p) (periplasm)
   H2O + Two disacharide linked murein units, pentapeptide corsslinked tripeptide (A2pm->A2pm) (middle of chain) => Two linked disacharide pentapeptide and tripeptide murein units (uncrosslinked, middle of chain)  (periplasm)

9. Murein lytic transglycosylase (murein4p3p) (periplasm)
   Two linked disacharide tetrapeptide and tripeptide murein units (uncrosslinked, middle of chain) => N-Acetyl-D-glucosamine(anhydrous)N-Acetylmuramyl-tripeptide + N-Acetyl-D-glucosamine(anhydrous)N-Acetylmuramyl-tetrapeptide  (periplasm)
   Genes: WP_082667227.1